# Cell cycle organisation > mitosis and meiosis > chromatin condensation

Organism: Zea mays
Source: MapMan bin assignment (PLAZA 5.0)

Cell cycle organisation > mitosis and meiosis > chromatin condensation > condensin I/II complex (2):
LOC100382773, LOC103650874

Cell cycle organisation > mitosis and meiosis > chromatin condensation > condensin I complex (3):
LOC100216627 LOC100278159 LOC100381508

Cell cycle organisation > mitosis and meiosis > chromatin condensation > condensin II complex (5):
LOC103640950, LOC100501328, Zm00001eb139240, LOC100277921, LOC100279225

Identifier: 13.3.1
Parent bin: Cell cycle organisation > mitosis and meiosis
Child terms with annotated genes: Cell cycle organisation > mitosis and meiosis > chromatin condensation > condensin I/II complex (2); Cell cycle organisation > mitosis and meiosis > chromatin condensation > condensin I complex (3); Cell cycle organisation > mitosis and meiosis > chromatin condensation > condensin II complex (5)
